A KEGG organism pathway
Organism: Hypericibacter adhaerens (Prokaryotes > Bacteria > Alphaproteobacteria > Hypericibacter)
Projected from a reference pathway through KEGG orthologs, so not all of it need apply to this organism.

## Genes
FRZ61_15680: 5-formyltetrahydrofolate cyclo-ligase [K01934; EC 6.3.3.2]
FRZ61_39480: hypothetical protein [K01934; EC 6.3.3.2]
glyA2 (FRZ61_26530): serine hydroxymethyltransferase 2 [K00600; EC 2.1.2.1]
FRZ61_15900: methionine synthase [K00548; EC 2.1.1.13]
FRZ61_46420: methyltetrahydrofolate--corrinoid methyltransferase [K00548; EC 2.1.1.13]

This pathway is Folate transport and metabolism - Hypericibacter adhaerens.
KEGG pathway hadh04981
Class: Organismal Systems > Digestive system
